Organism: Desulfovibrio piger ATCC 29098
Category: Metabolite Pathway / Metabolic
Propagated by homology from SMP0000846

Summary
In E. coli, L-fucose and L-rhamnose are metabolized through parallel pathways. The pathways converge after their corresponding aldolase reactions yielding the same products: lactaldehye. Proton symporter can facilitate the import of alpha-L-rhamnopyranose, methylpentose and beta-L-rhamnopyranose into cell for further metabolism, which allow E.coli to grow with carbon and energy. For alpha-L-rhamnopyranose, it is isomerized by a l-rhamnose mutarotase resulting in a beta-L-rhamnopyranose which is then isomerized into a keto-L-rhamnulose by a l-rhamnose isomerase. The keto-L-rhamnulose spontaneously changes into a L-rhamnulofuranose which is phosphorylated by a rhamnulokinase resulting in a L-rhamnulose 1-phosphate. This compound reacts with a rhamnulose-1-phosphate aldolase resulting in a dihydroxyacetone phosphate and a lactaldehyde. For beta-L-rhamnopyranose, it is isomerized by a L-fucose mutarotase resulting in a alpha-L-fucopyranose. This compound is then isomerized by an L-fucose isomerase resulting in a L-fuculose which in turn gets phosphorylated into an L-fuculose 1-phosphate through an L-fuculokinase. The compound L-fuculose 1-phosphate reacts with an L-fuculose phosphate aldolase through a dihydroxyacetone phosphate and a lactaldehyde. Two pathways can both be used for degrading L-lactaldehyde, which the aerobic pathway facilitates the conversion from L-lactic acid to pyruvic acid via L-lactate dehydrogenase, and the anaerobic pathway facilitates conversion from lactaldehyde to propane-1,2-diol via lactaldehyde reductase. Under aerobic conditions, L-lactaldehyde is oxidized in two steps to pyruvate, thereby channeling all the carbons from fucose or rhamnose into central metabolic pathways. Under anaerobic conditions, L-lactaldehyde is reduced to L-1,2-propanediol, which is secreted into the environment.

Proteins
Glycerol kinase; Aldolase; Methyltransferase; Pyruvate dehydrogenase

Genes in the diagram
DESPIG_02345, DESPIG_00265, DESPIG_01461, glpK, DESPIG_02755, DESPIG_01171, mmsA, DESPIG_01480, DESPIG_02967

Compounds and other labels in the diagram
(S)-lactaldehyde; (S)-Propane-1,2-diol; Adenosine diphosphate; Adenosine triphosphate; Alcohol; Dihydroxyacetone phosphate; Hydrogen Ion; keto-L-rhamnulose; L-fuculose; L-fuculose 1-phosphate; L-Lactic acid; L-rhamnulofuranose; L-rhamnulose 1-phosphate; NAD; NADH; oxidized electron acceptor; Protein; Pyruvic acid; Reduced acceptor; Water; α-L-fucopyranose; α-L-rhamnopyranose;  β-L-fucopyranose; β-L-rhamnopyranose

Reactions among these elements
1. keto-L-rhamnulose => L-rhamnulofuranose

Pathway: Fucose and Rhamnose Degradation (SMP0406479)